Pathway: Glycerophospholipid metabolism - Demequina sediminis
KEGG pathway dss00564
Organism: Demequina sediminis (Prokaryotes > Bacteria > Actinomycetota > Demequina)
Derived from the reference map by orthology, which does not show that the pathway is active here.
Only part of this genome's gene assignments is listed here.
Class: Metabolism > Lipid metabolism

[Reactions]
  sn-Glycero-3-phosphocholine => sn-Glycerol 3-phosphate + Choline. sn-Glycero-3-phosphocholine + H2O <=> Choline + sn-Glycerol 3-phosphate (R01030, EC 3.1.4.46). Catalysed by glycerophosphoryl diester phosphodiesterase: GCM25873_09160.
  sn-Glycerol 3-phosphate <=> Glycerone phosphate. sn-Glycerol 3-phosphate + NAD+ <=> Glycerone phosphate + NADH + H+ (R00842, EC 1.1.1.94). Catalysed by glycerol-3-phosphate dehydrogenase (NAD(P)+): gpsA (GCM25873_02990).
  sn-Glycerol 3-phosphate <=> Glycerone phosphate. sn-Glycerol 3-phosphate + NADP+ <=> Glycerone phosphate + NADPH + H+ (R00844, EC 1.1.1.94). Catalysed by glycerol-3-phosphate dehydrogenase (NAD(P)+): gpsA.
  sn-Glycero-3-phosphoethanolamine => Ethanolamine + sn-Glycerol 3-phosphate. sn-Glycero-3-phosphoethanolamine + H2O <=> Ethanolamine + sn-Glycerol 3-phosphate (R01470, EC 3.1.4.46). Catalysed by glycerophosphoryl diester phosphodiesterase: GCM25873_09160.
  CDP-diacylglycerol => Phosphatidylglycerophosphate. CDP-diacylglycerol + sn-Glycerol 3-phosphate <=> CMP + Phosphatidylglycerophosphate (R01801, EC 2.7.8.5). Catalysed by CDP-diacylglycerol---glycerol-3-phosphate 3-phosphatidyltransferase: pgsA (GCM25873_11840).
  CDP-diacylglycerol + Phosphatidylglycerol => Cardiolipin. Phosphatidylglycerol + CDP-diacylglycerol <=> Cardiolipin + CMP (R02030, EC 2.7.8.41). Catalysed by cardiolipin synthase (CMP-forming): GCM25873_08290.
